Organism: Zoysia japonica ssp. nagirizaki
Source: MapMan bin assignment (PLAZA 5.0)

Genes assigned to this bin (1):
- Zjn_sc00111.1.g00390.1.am.mk

MapMan bin: External stimuli response > light > red/far red light > substrate adaptor of  phytochrome signalling SCF ubiquitin ligase (EID1)
Identifier: 26.1.1.4
Parent bin: External stimuli response > light > red/far red light
